Pathway: Galactose metabolism - Rahnella inusitata
KEGG pathway riu00052
Organism: Rahnella inusitata (Prokaryotes > Bacteria > Enterobacteria > Rahnella)
Derived from the reference map by orthology, which does not show that the pathway is active here.
Class: Metabolism > Carbohydrate metabolism

## Galactose degradation, Leloir pathway, galactose => alpha-D-glucose-1P (module M00632, complete in this genome)
Step 1: D-Galactose <=> alpha-D-Galactose (R10619, EC 5.1.3.3). Catalysed by aldose 1-epimerase: galM (I2123_17260).
Step 2: alpha-D-Galactose => alpha-D-Galactose 1-phosphate. ATP + alpha-D-Galactose <=> ADP + alpha-D-Galactose 1-phosphate (R01092, EC 2.7.1.6). Catalysed by galactokinase: galK (I2123_17255).
Step 3: alpha-D-Galactose 1-phosphate + UDP-glucose <=> UDP-alpha-D-galactose + D-Glucose 1-phosphate. UDP-glucose + alpha-D-Galactose 1-phosphate <=> D-Glucose 1-phosphate + UDP-alpha-D-galactose (R00955, EC 2.7.7.12). Catalysed by UDPglucose--hexose-1-phosphate uridylyltransferase: galT (I2123_17250).
Step 4: UDP-alpha-D-galactose <=> UDP-glucose. UDP-glucose <=> UDP-alpha-D-galactose (R00291, EC 5.1.3.2). Catalysed by UDP-glucose 4-epimerase: galE (I2123_17245).

## Further reactions
  D-Tagatose 6-phosphate <=> D-Tagatose 1,6-bisphosphate. D-Tagatose 6-phosphate + ATP <=> D-Tagatose 1,6-bisphosphate + ADP (R03236, EC 2.7.1.11). Catalysed by 6-phosphofructokinase 1: pfkA (I2123_01240); 6-phosphofructokinase 2: pfkB (I2123_05875).
  D-Tagatose 1,6-bisphosphate <=> Glycerone phosphate + D-Glyceraldehyde 3-phosphate (R01069, EC 4.1.2.40). Catalysed by tagatose 1,6-diphosphate aldolase: I2123_02700; tagatose 1,6-diphosphate aldolase GatY/KbaY: I2123_19235; D-tagatose-1,6-bisphosphate aldolase subunit GatZ/KbaZ: gatZ (I2123_19210).
  D-Tagatose 6-phosphate <=> D-Tagatose 1,6-bisphosphate. CTP + D-Tagatose 6-phosphate <=> CDP + D-Tagatose 1,6-bisphosphate (R03237, EC 2.7.1.11). Catalysed by 6-phosphofructokinase 1: pfkA; 6-phosphofructokinase 2: pfkB.
  D-Tagatose 6-phosphate <=> D-Tagatose 1,6-bisphosphate. UTP + D-Tagatose 6-phosphate <=> UDP + D-Tagatose 1,6-bisphosphate (R03238, EC 2.7.1.11). Catalysed by 6-phosphofructokinase 1: pfkA; 6-phosphofructokinase 2: pfkB.
  D-Tagatose 6-phosphate <=> D-Tagatose 1,6-bisphosphate. ITP + D-Tagatose 6-phosphate <=> IDP + D-Tagatose 1,6-bisphosphate (R03239, EC 2.7.1.11). Catalysed by 6-phosphofructokinase 1: pfkA; 6-phosphofructokinase 2: pfkB.
  Galactitol => Galactitol 1-phosphate. Galactitol + Protein N(pi)-phospho-L-histidine <=> Galactitol 1-phosphate + Protein histidine (R05570, EC 2.7.1.200). Catalysed by galactitol PTS system EIIA component: gatA (I2123_19215); galactitol PTS system EIIB component: gatB (I2123_19220); galactitol PTS system EIIC component: I2123_19225.
  Galactitol 1-phosphate => D-Tagatose 6-phosphate. Galactitol 1-phosphate + NAD+ <=> D-Tagatose 6-phosphate + NADH + H+ (R05571, EC 1.1.1.251). Catalysed by galactitol-1-phosphate 5-dehydrogenase: gatD (I2123_19230).
  D-Galactose <=> D-Tagatose (R13545, EC 5.3.1.4). Catalysed by L-arabinose isomerase: araA (I2123_12550).
  Lactose => alpha-D-Glucose + D-Galactose. Lactose + H2O <=> alpha-D-Glucose + D-Galactose (R01678, EC 3.2.1.23). Catalysed by beta-galactosidase: I2123_19440; evolved beta-galactosidase subunit alpha: ebgA (I2123_02595); evolved beta-galactosidase subunit beta: I2123_02590.
  alpha-D-Glucose <=> alpha-D-Glucose 6-phosphate. ATP + alpha-D-Glucose <=> ADP + alpha-D-Glucose 6-phosphate (R01786, EC 2.7.1.2). Catalysed by glucokinase: glk (I2123_07715).
  Galactan => D-Galactose. Galactan + H2O <=> D-Galactose + Galactan (R01105, EC 3.2.1.23). Catalysed by beta-galactosidase: I2123_19440; beta-galactosidase: I2123_16075.
  alpha-D-Galactosyl-(1->3)-1D-myo-inositol <=> D-Galactose + myo-Inositol. alpha-D-Galactosyl-(1->3)-1D-myo-inositol + H2O <=> myo-Inositol + D-Galactose (R01194, EC 3.2.1.22). Catalysed by alpha-galactosidase: I2123_02120.
  Raffinose => Sucrose. Raffinose + H2O <=> D-Galactose + Sucrose (R01103, EC 3.2.1.22). Catalysed by alpha-galactosidase: I2123_02120.
  Sucrose => D-Glucose + D-Fructose. Sucrose + H2O <=> D-Fructose + D-Glucose (R00801, EC 3.2.1.20, 3.2.1.26). Catalysed by alpha-glucosidase: I2123_07230; beta-fructofuranosidase: I2123_17905, I2123_22065.
  Raffinose => Melibiose. Raffinose + H2O <=> Melibiose + D-Fructose (R02410, EC 3.2.1.26). Catalysed by beta-fructofuranosidase: I2123_17905, I2123_22065.
  Melibiose => D-Galactose + D-Glucose. Melibiose + H2O <=> D-Galactose + D-Glucose (R01101, EC 3.2.1.22). Catalysed by alpha-galactosidase: I2123_02120.
  Stachyose => D-Galactose + Raffinose. Stachyose + H2O <=> Raffinose + D-Galactose (R03634, EC 3.2.1.22). Catalysed by alpha-galactosidase: I2123_02120.
  Stachyose => D-Gal alpha 1->6D-Gal alpha 1->6D-Glucose. Stachyose + H2O <=> D-Gal alpha 1->6D-Gal alpha 1->6D-Glucose + D-Fructose (R03635, EC 3.2.1.26). Catalysed by beta-fructofuranosidase: I2123_17905, I2123_22065.
  D-Gal alpha 1->6D-Gal alpha 1->6D-Glucose => Melibiose + D-Galactose. D-Gal alpha 1->6D-Gal alpha 1->6D-Glucose + H2O <=> D-Galactose + Melibiose (R05549, EC 3.2.1.22). Catalysed by alpha-galactosidase: I2123_02120.
  D-Glucose 1-phosphate <=> UDP-glucose. UTP + D-Glucose 1-phosphate <=> Diphosphate + UDP-glucose (R00289, EC 2.7.7.9). Catalysed by UTP--glucose-1-phosphate uridylyltransferase: galU (I2123_15040).
  D-Glucose 1-phosphate <=> alpha-D-Glucose 6-phosphate (R00959, EC 5.4.2.2). Catalysed by phosphoglucomutase: pgm (I2123_17535).
  3-beta-D-Galactosyl-sn-glycerol <=> Glycerol + D-Galactose. 3-beta-D-Galactosyl-sn-glycerol + H2O <=> D-Galactose + Glycerol (R01104, EC 3.2.1.22). Catalysed by alpha-galactosidase: I2123_02120.
  Epimelibiose <=> D-Mannose + D-Galactose. Epimelibiose + H2O <=> D-Mannose + D-Galactose (R01329, EC 3.2.1.22). Catalysed by alpha-galactosidase: I2123_02120.
  Melibiitol <=> D-Sorbitol + D-Galactose. Melibiitol + H2O <=> D-Sorbitol + D-Galactose (R02926, EC 3.2.1.22). Catalysed by alpha-galactosidase: I2123_02120.

## Modules complete in this genome
  Galactose degradation, Leloir pathway, galactose => alpha-D-glucose-1P (M00632)
  UDP-Gal biosynthesis, Gal => UDP-Gal (M00554)
